# Lipid metabolism > lipid degradation > phospholipase activities > phospholipase A1 activities > phospholipase A1 (PA-PLA1)

Organism: Cucumis sativus L.
Source: MapMan bin assignment (PLAZA 5.0)

Genes assigned to this bin (1):
- CsaV3_2G033160

Identifier: 5.7.2.1.2
Parent bin: Lipid metabolism > lipid degradation > phospholipase activities > phospholipase A1 activities
